Organism: Digitaria exilis
Source: MapMan bin assignment (PLAZA 5.0)

Genes assigned to this bin (1):
- Dexi3B01G0026270

MapMan bin: Vesicle trafficking > post-Golgi trafficking > coat protein recruiting > ARF-GTPase activation > class III ARF-GAP protein
Identifier: 22.3.2.3.3
Parent bin: Vesicle trafficking > post-Golgi trafficking > coat protein recruiting > ARF-GTPase activation
